Pathway: Arginine and proline metabolism - Aquifex aeolicus
KEGG pathway aae00330
Organism: Aquifex aeolicus (Prokaryotes > Bacteria > Aquificota > Aquifex)
Genes are placed on KEGG's reference pathway by orthology. The organism may not use every step.
Class: Metabolism > Amino acid metabolism

## Proline biosynthesis, glutamate => proline (module M00015, complete in this genome)
1. L-Glutamate => L-Glutamyl 5-phosphate. ATP + L-Glutamate <=> ADP + L-Glutamyl 5-phosphate (R00239, EC 2.7.2.11). Catalysed by glutamate 5-kinase: proB (aq_1134).
2. L-Glutamyl 5-phosphate => L-Glutamate 5-semialdehyde. L-Glutamate 5-semialdehyde + Orthophosphate + NADP+ <=> L-Glutamyl 5-phosphate + NADPH + H+ (R03313, EC 1.2.1.41). Catalysed by glutamate-5-semialdehyde dehydrogenase: proA (aq_1071).
3. L-Glutamate 5-semialdehyde <=> (S)-1-Pyrroline-5-carboxylate. L-Glutamate 5-semialdehyde <=> (S)-1-Pyrroline-5-carboxylate + H2O (R03314). Non-enzymatic.
4. (S)-1-Pyrroline-5-carboxylate <=> L-Proline. L-Proline + NADP+ <=> (S)-1-Pyrroline-5-carboxylate + NADPH + H+ (R01251, EC 1.5.1.2). Catalysed by pyrroline-5-carboxylate reductase: proC (aq_166).

## Polyamine biosynthesis, arginine => agmatine => putrescine => spermidine (module M00133, partly present)
1. L-Arginine => Agmatine. Reaction R00566. No gene is listed for this step.
2. Agmatine => Putrescine. Reaction R01157. No gene is listed for this step.
3. New starting compound: S-Adenosyl-L-methionine => S-Adenosylmethioninamine. S-Adenosyl-L-methionine + H+ <=> S-Adenosylmethioninamine + CO2 (R00178, EC 4.1.1.50). Catalysed by S-adenosylmethionine decarboxylase: aq_254.
4. S-Adenosylmethioninamine + Putrescine => Spermidine. S-Adenosylmethioninamine + Putrescine <=> 5'-Methylthioadenosine + Spermidine (R01920, EC 2.5.1.16). Catalysed by spermidine synthase: speE (aq_062), aq_1350.

## Further reactions
* (S)-1-Pyrroline-5-carboxylate <=> L-Proline. L-Proline + NAD+ <=> (S)-1-Pyrroline-5-carboxylate + NADH + H+ (R01248, EC 1.5.1.2). Catalysed by pyrroline-5-carboxylate reductase: proC.
* L-Ornithine => Putrescine. L-Ornithine <=> Putrescine + CO2 (R00670, EC 4.1.1.17). Catalysed by ornithine decarboxylase: speC (aq_728).
* N-Methylhydantoin <=> N-Carbamoylsarcosine. ATP + N-Methylhydantoin + 2 H2O <=> ADP + Orthophosphate + N-Carbamoylsarcosine (R03187, EC 3.5.2.14). Catalysed by N-methylhydantoinase A: hyuA (aq_708); N-methylhydantoinase B: hyuB (aq_1925).
* L-1-Pyrroline-3-hydroxy-5-carboxylate => Hydroxyproline. Hydroxyproline + NAD+ <=> L-1-Pyrroline-3-hydroxy-5-carboxylate + NADH + H+ (R03291, EC 1.5.1.2). Catalysed by pyrroline-5-carboxylate reductase: proC.
* L-1-Pyrroline-3-hydroxy-5-carboxylate => Hydroxyproline. Hydroxyproline + NADP+ <=> L-1-Pyrroline-3-hydroxy-5-carboxylate + NADPH + H+ (R03293, EC 1.5.1.2). Catalysed by pyrroline-5-carboxylate reductase: proC.
* L-erythro-4-Hydroxyglutamate => (4R)-4-Hydroxy-2-oxoglutarate. L-erythro-4-Hydroxyglutamate + 2-Oxoglutarate <=> (4R)-4-Hydroxy-2-oxoglutarate + L-Glutamate (R05052, EC 2.6.1.1). Catalysed by aspartate aminotransferase: aspC1 (aq_1969).

## Modules complete in this genome
* Proline biosynthesis, glutamate => proline (M00015)
